Organism: Streptomyces qinzhouensis. Proteins placed by automatic annotation (unreviewed entries).

Sub-pathway: XMP from IMP
Step 1 of 1: IMP dehydrogenase (EC 1.1.1.205). Genes: guaB (FQU76_21060, A0A5B8JB44)
  IMP + NAD(+) + H2O = XMP + NADH + H(+) [RHEA:11708]

Pathway: XMP biosynthesis via de novo pathway (purine metabolism) in Streptomyces qinzhouensis.
